Glycerol degradation via glycerol kinase pathway in Gracilibacillus dipsosauri

Class: Polyol metabolism. Proteins placed by automatic annotation (unreviewed entries).

Sub-pathway: sn-glycerol 3-phosphate from glycerol
Step 1 of 1: glycerol kinase (EC 2.7.1.30). Genes: glpK (DLJ74_05305, A0A317L0P7)
  glycerol + ATP = sn-glycerol 3-phosphate + ADP + H(+) [RHEA:21644]

Sub-pathway: glycerone phosphate from sn-glycerol 3-phosphate (anaerobic route)
Step 1 of 1: glycerol-3-phosphate dehydrogenase (EC 1.1.5.3). Genes: DLJ74_05300 (A0A317L1N0)
  a quinone + sn-glycerol 3-phosphate = dihydroxyacetone phosphate + a quinol [RHEA:18977]
